WNT8B
Organism: Gallus gallus

Receptors in cell-cell communication lists:
- FZD4 (Frizzled-4): listed by ConnectomeDB2025; inferred from the human pair; PMID 28733458
- FZD5: listed by ConnectomeDB2025; inferred from the human pair; PMID 28733458
- LRP6: listed by ConnectomeDB2025; inferred from the human pair; PMID 12900447, 33545636